Organism: Mucilaginibacter gilvus. Proteins placed by automatic annotation (unreviewed entries).

Sub-pathway: N(2)-acetyl-L-ornithine from L-glutamate
Step 2 of 4: acetylglutamate kinase (EC 2.7.2.8). Genes: argB (EPL05_15980, A0A3S3YTY6)
  N-acetyl-L-glutamate + ATP = N-acetyl-L-glutamyl 5-phosphate + ADP [RHEA:14629]
Step 3 of 4: N-acetyl-gamma-glutamyl-phosphate reductase (EC 1.2.1.38). Genes: argC (EPL05_16020, A0A3S3VKI3)
  N-acetyl-L-glutamate 5-semialdehyde + phosphate + NADP(+) = N-acetyl-L-glutamyl 5-phosphate + NADPH + H(+) [RHEA:21588]

Sub-pathway: carbamoyl phosphate from bicarbonate
Step 1 of 1: carbamoyl-phosphate synthase (glutamine-hydrolyzing) (EC 6.3.5.5). Genes: carA (EPL05_20410, A0A444MIM2)
  hydrogencarbonate + L-glutamine + 2 ATP + H2O = carbamoyl phosphate + L-glutamate + 2 ADP + phosphate + 2 H(+) [RHEA:18633]
  L-glutamine + H2O = L-glutamate + NH4(+) [RHEA:15889]

Sub-pathway: L-arginine from L-ornithine and carbamoyl phosphate
Step 3 of 3: argininosuccinate lyase (EC 4.3.2.1). Genes: argH (EPL05_13315, A0A444MMV4)
  2-(N(omega)-L-arginino)succinate = fumarate + L-arginine [RHEA:24020]

Not placed at a step:
Member: N-succinylornithine carbamoyltransferase (EC 2.1.3.11). Genes: argF' (EPL05_16010, A0A444MLX8)
  N(2)-succinyl-L-ornithine + carbamoyl phosphate = N(2)-succinyl-L-citrulline + phosphate + H(+) [RHEA:25884]
Other members. Genes: argG (EPL05_16030, A0A3S4Y9D0)

Pathway: L-arginine biosynthesis (amino-acid biosynthesis) in Mucilaginibacter gilvus.
